One subsystem of EMBL GEMs Bacillus vietnamensis NBRC 101237, a genome-scale metabolic model of Bacillus vietnamensis NBRC 101237: 76 reactions and 2 genes.
The model file names no subsystems; reactions are grouped by the subsystem or pathway that their identifiers have in BiGG, VMH, KEGG or MetaCyc, so a group may be only a fragment of its pathway.

1. 23cAMP transport via diffusion (extracellular to periplasm)
   2',3'-Cyclic AMP [extracellular space] <-> 2',3'-Cyclic AMP [periplasm]

2. 23cCMP transport via diffusion (extracellular to periplasm)
   2',3'-Cyclic CMP [extracellular space] <-> 2',3'-Cyclic CMP [periplasm]

3. 23cGMP transport via diffusion (extracellular to periplasm)
   2',3'-Cyclic GMP [extracellular space] <-> 2',3'-Cyclic GMP [periplasm]

4. 23cUMP transport via diffusion (extracellular to periplasm)
   2',3'-Cyclic UMP [extracellular space] <-> 2',3'-Cyclic UMP [periplasm]

5. 3 hydroxyphenylacetic acid transport via diffusion extracellular to periplasm
   3 Hydroxyphenylacetic acid [extracellular space] <-> 3 Hydroxyphenylacetic acid [periplasm]
   Genes: WP_061809797.1

6. LalaDgluMdap (tripeptide) transport via diffusion (extracellular to periplasm)
   L-alanine-D-glutamate-meso-2,6-diaminoheptanedioate [extracellular space] <-> L-alanine-D-glutamate-meso-2,6-diaminoheptanedioate [periplasm]

7. LalaDgluMdapDala (pentapeptide) transport via diffusion (extracellular to periplasm)
   L-alanine-D-glutamate-meso-2,6-diaminoheptanedioate-D-alanine [extracellular space] <-> L-alanine-D-glutamate-meso-2,6-diaminoheptanedioate-D-alanine [periplasm]

8. Acetoacetate transport via diffusion (extracellular to periplasm)
   Acetoacetate [extracellular space] <-> Acetoacetate [periplasm]

9. Acetate transport via diffusion (extracellular to periplasm)
   Acetate [extracellular space] <-> Acetate [periplasm]
   Genes: WP_061811288.1

10. L-alanine transport via diffusion (extracellular to periplasm)
   L-Alanine [extracellular space] <-> L-Alanine [periplasm]

11. GlcNAc-anhMurNAc transport via diffusion (extracellular to periplasm)
   N-Acetyl-D-glucosamine(anhydrous)N-Acetylmuramic acid [extracellular space] <-> N-Acetyl-D-glucosamine(anhydrous)N-Acetylmuramic acid [periplasm]

12. L-aspartate transport via diffusion (extracellular to periplasm)
   L-Aspartate [extracellular space] <-> L-Aspartate [periplasm]

13. Beta-alanine transport via diffusion (extracellular to periplasm)
   Beta-Alanine [extracellular space] <-> Beta-Alanine [periplasm]

14. Butanesulfonate transport via diffusion (extracellular to periplasm)
   Butanesulfonate [extracellular space] <-> Butanesulfonate [periplasm]
   Genes: WP_061811288.1

15. Butyrate transport via diffusion (extracellular to periplasm)
   Butyrate (n-C4:0) [extracellular space] <-> Butyrate (n-C4:0) [periplasm]
   Genes: WP_061811288.1

16. Calcium (Ca+2) transport via diffusion (extracellular to periplasm), EC 3.6.3.8
   Calcium [extracellular space] <-> Calcium [periplasm]
   Genes: WP_061811288.1

17. Cadmium (Cd+2) transport via diffusion (extracellular to periplasm)
   Cadmium [extracellular space] <-> Cadmium [periplasm]
   Genes: WP_061811288.1

18. L-Cysteinylglycine transport via diffusion (extracellular to periplasm)
   Cys-Gly [extracellular space] <-> Cys-Gly [periplasm]

19. Choline transport via diffusion (extracellular to periplasm)
   Choline [extracellular space] <-> Choline [periplasm]

20. Citrate transport via diffusion (extracellular to periplasm)
   Citrate [extracellular space] <-> Citrate [periplasm]

21. Cellobiose transport transport via diffusion extracellular to periplasm
   Cellobiose [extracellular space] <-> Cellobiose [periplasm]
   Genes: WP_061809797.1

22. Cellobiose transport via permease
   Cellobiose [periplasm] -> Cellobiose [cytosol]

23. Chloride (Cl-1) transport via diffusion (extracellular to periplasm)
   Chloride [extracellular space] <-> Chloride [periplasm]
   Genes: WP_061811288.1

24. CO2 transport via diffusion (extracellular to periplasm)
   CO2 [extracellular space] <-> CO2 [periplasm]
   Genes: WP_061811288.1

25. Cobalt (Co+2) transport via diffusion (extracellular to periplasm)
   Co2+ [extracellular space] <-> Co2+ [periplasm]
   Genes: WP_061811288.1

26. Copper (Cu+2) transport via diffusion (extracellular to periplasm)
   Cu2+ [extracellular space] <-> Cu2+ [periplasm]
   Genes: WP_061811288.1

27. Copper (Cu+1) transport via diffusion (extracellular to periplasm)
   Cu+ [extracellular space] <-> Cu+ [periplasm]
   Genes: WP_061811288.1

28. L-cysteine transport via diffusion (extracellular to periplasm)
   L-Cysteine [extracellular space] <-> L-Cysteine [periplasm]

29. Cytidine transport via diffusion (extracellular to periplasm)
   Cytidine [extracellular space] <-> Cytidine [periplasm]

30. D-arabinose transport via diffusion (extracellular to periplasm)
   D Arabinose [extracellular space] <-> D Arabinose [periplasm]
   Genes: WP_061809797.1

31. Decanoate transport via diffusion (extracellular to periplasm)
   Decanoate (n-C10:0) [extracellular space] <-> Decanoate (n-C10:0) [periplasm]

32. D-serine transport via diffusion (extracellular to periplasm)
   D-Serine [extracellular space] <-> D-Serine [periplasm]

33. Ethanol transport via diffusion (extracellular to periplasm)
   Ethanol [extracellular space] <-> Ethanol [periplasm]
   Genes: WP_061811288.1

34. Iron (II) transport via diffusion (extracellular to periplasm)
   Fe2+ [extracellular space] <-> Fe2+ [periplasm]
   Genes: WP_061811288.1

35. Iron (III) transport via diffusion (extracellular to periplasm)
   Fe3+ [extracellular space] <-> Fe3+ [periplasm]
   Genes: WP_061811288.1

36. Formate transport via diffusion (extracellular to periplasm)
   Formate [extracellular space] <-> Formate [periplasm]
   Genes: WP_061811288.1

37. Fumarate transport via diffusion (extracellular to periplasm)
   Fumarate [extracellular space] <-> Fumarate [periplasm]

38. D-glucuronat transport via diffusion (extracellular to periplasm)
   D-Glucuronate [extracellular space] <-> D-Glucuronate [periplasm]
   Genes: WP_061811288.1

39. Glycerol transport via diffusion (extracellular to periplasm)
   Glycerol [extracellular space] <-> Glycerol [periplasm]
   Genes: WP_061811288.1

40. Glycine transport via diffusion (extracellular to periplasm)
   Glycine [extracellular space] <-> Glycine [periplasm]

41. Guanosine transport via diffusion (extracellular to periplasm)
   Guanosine [extracellular space] <-> Guanosine [periplasm]

42. H2O transport via diffusion (extracellular to periplasm)
   H2O [extracellular space] <-> H2O [periplasm]
   Genes: WP_061811288.1 (can also be spontaneous)

43. Hydrogen transport via diffusion (extracellular to periplasm)
   H2 [extracellular space] <-> H2 [periplasm]
   Genes: WP_061811288.1

44. Mercury (Hg+2) transport via diffusion (extracellular to periplasm)
   Hg2+ [extracellular space] <-> Hg2+ [periplasm]

45. Proton transport via diffusion (extracellular to periplasm)
   H+ [extracellular space] <-> H+ [periplasm]
   Genes: WP_061811288.1

46. Hypoxanthine transport via diffusion (extracellular to periplasm)
   Hypoxanthine [extracellular space] <-> Hypoxanthine [periplasm]
   Genes: WP_061811288.1

47. L-isoleucine transport via diffusion (extracellular to periplasm)
   L-Isoleucine [extracellular space] <-> L-Isoleucine [periplasm]
   Genes: WP_061811288.1

48. L-leucine transport via diffusion (extracellular to periplasm)
   L-Leucine [extracellular space] <-> L-Leucine [periplasm]
   Genes: WP_061811288.1

49. Melibiose transport via diffusion (extracellular to periplasm)
   Melibiose [extracellular space] <-> Melibiose [periplasm]

50. Methanol transport via diffusion (extracellular to periplasm)
   Methanol [extracellular space] <-> Methanol [periplasm]
   Genes: WP_061811288.1

51. Magnesium (Mg+2) transport via diffusion (extracellular to periplasm)
   Magnesium [extracellular space] <-> Magnesium [periplasm]
   Genes: WP_061811288.1

52. Manganese (Mn+2) transport via diffusion (extracellular to periplasm)
   Mn2+ [extracellular space] <-> Mn2+ [periplasm]
   Genes: WP_061811288.1

53. Molybdate transport via diffusion (extracellular to periplasm)
   Molybdate [extracellular space] <-> Molybdate [periplasm]
   Genes: WP_061811288.1

54. Methanesulfonate transport via diffusion (extracellular to periplasm)
   Methanesulfonate [extracellular space] <-> Methanesulfonate [periplasm]
   Genes: WP_061811288.1

55. Sodium transport via diffusion (extracellular to periplasm)
   Sodium [extracellular space] <-> Sodium [periplasm]
   Genes: WP_061811288.1

56. Ammonia transport via diffusion (extracellular to periplasm)
   Ammonium [extracellular space] <-> Ammonium [periplasm]
   Genes: WP_061811288.1 (can also be spontaneous)

57. Nickel transport via diffusion (extracellular to periplasm)
   Nickel [extracellular space] <-> Nickel [periplasm]
   Genes: WP_061811288.1

58. Nitrite transport via diffusion (extracellular to periplasm)
   Nitrite [extracellular space] <-> Nitrite [periplasm]
   Genes: WP_061811288.1

59. Nitrate transport via diffusion (extracellular to periplasm)
   Nitrate [extracellular space] <-> Nitrate [periplasm]
   Genes: WP_061811288.1

60. Octanoate transport via diffusion (extracellular to periplasm)
   Octanoate (n-C8:0) [extracellular space] <-> Octanoate (n-C8:0) [periplasm]

61. Phosphate transport via diffusion (extracellular to periplasm)
   Phosphate [extracellular space] <-> Phosphate [periplasm]
   Genes: WP_061811288.1

62. Pantothenate transport via diffusion (extracellular to periplasm)
   (R)-Pantothenate [extracellular space] <-> (R)-Pantothenate [periplasm]

63. Propanal transport via diffusion (extracellular to periplasm)
   Propanal [extracellular space] <-> Propanal [periplasm]

64. Propionate transport via diffusion
   Propionate (n-C3:0) [extracellular space] <-> Propionate (n-C3:0) [periplasm]
   Genes: WP_061811288.1

65. 3-phenylpropionate transport via diffusion (extracellular to periplasm)
   Phenylpropanoate [extracellular space] <-> Phenylpropanoate [periplasm]

66. L-Prolinylglycine transport via diffusion (extracellular to periplasm)
   L-Prolinylglycine [extracellular space] <-> L-Prolinylglycine [periplasm]

67. Putrescine transport via diffusion (extracellular to periplasm)
   Putrescine [extracellular space] <-> Putrescine [periplasm]

68. Pyruvate transport via diffusion (extracellular to periplasm)
   Pyruvate [extracellular space] <-> Pyruvate [periplasm]
   Genes: WP_061811288.1

69. Raffinose transport transport via diffusion extracellular to periplasm
   Raffinose [extracellular space] <-> Raffinose [periplasm]
   Genes: WP_061809797.1

70. Salicin transport transport via diffusion extracellular to periplasm
   Salicin [extracellular space] <-> Salicin [periplasm]
   Genes: WP_061809797.1

71. Sulfate transport via diffusion (extracellular to periplasm)
   Sulfate [extracellular space] <-> Sulfate [periplasm]
   Genes: WP_061811288.1

72. Taurine transport via diffusion (extracellular to periplasm)
   Taurine [extracellular space] <-> Taurine [periplasm]
   Genes: WP_061811288.1

73. L-threonine transport via diffusion (extracellular to periplasm)
   L-Threonine [extracellular space] <-> L-Threonine [periplasm]

74. Trehalose transport via diffusion (extracellular to periplasm)
   Trehalose [extracellular space] <-> Trehalose [periplasm]

75. L-valine transport via diffusion (extracellular to periplasm)
   L-Valine [extracellular space] <-> L-Valine [periplasm]
   Genes: WP_061811288.1

76. Zinc (Zn+2) transport via diffusion (extracellular to periplasm)
   Zinc [extracellular space] <-> Zinc [periplasm]
   Genes: WP_061811288.1

Genes: WP_061809797.1, WP_061811288.1

Subsystem: Transport, Outer Membrane Porin